Pathway: Melanoma - Miniopterus natalensis (Natal long-fingered bat)
KEGG pathway mna05218
Organism: Miniopterus natalensis (Natal long-fingered bat) (Eukaryotes > Animals > Mammals > Chiroptera)
Projected from a reference pathway through KEGG orthologs, so not all of it need apply to this organism.
Class: Human Diseases > Cancer: specific types

Melanoma is a form of skin cancer that has a poor prognosis and which is on the rise in Western populations. Melanoma arises from the malignant transformation of pigment-producing cells, melanocytes. The only known environmental risk factor is exposure to ultraviolet (UV) light and in people with fair skin the risk is greatly increased. Melanoma pathogenesis is also driven by genetic factors. Oncogenic NRAS mutations activate both effector pathways Raf-MEK-ERK and PI3K-Akt. The Raf-MEK-ERK pathway may also be activated via mutations in the BRAF gene. The PI3K-Akt pathway may be activated through loss or mutation of the inhibitory tumor suppressor gene PTEN. These mutations arise early during melanoma pathogenesis and are preserved throughout tumor progression. Melanoma development has been shown to be strongly associated with inactivation of the p16INK4a/cyclin dependent kinases 4 and 6/retinoblastoma protein (p16INK4a/CDK4,6/pRb) and p14ARF/human double minute 2/p53 (p14ARF/HMD2/p53) tumor suppressor pathways. MITF and TP53 are implicated in further melanoma progression.

[Interactions and regulation (reference wiring, genes placed by orthology)]
  BRAF activates MAP2K1/MAP2K2 by phosphorylation.
  MAP2K1/MAP2K2 activates MAPK3/MAPK1 by phosphorylation.
  MAPK3/MAPK1 induces expression of CCND1 and CDK4.
  EGF group (EGF, FGF1, FGF2, FGF9, FGF8, FGF17, FGF18, FGF10, FGF5, FGF6, FGF16, FGF7, FGF22, FGF3, FGF20, FGF19, FGF21, FGF23, PDGFA, PDGFB, PDGFC, PDGFD, IGF1, HGF) activates EGFR group (EGFR, FGFR1, PDGFRA, IGF1R, PDGFRB, MET).
  EGFR group activates HRAS/KRAS/NRAS.
  HRAS/KRAS/NRAS activates BRAF/RAF1/ARAF and PIK3CB group (PIK3CB, PIK3CD, PIK3CA, PIK3R3, PIK3R1, PIK3R2).
  PIK3CB group activates AKT1/AKT3/AKT2 via Phosphatidylinositol-3,4,5-trisphosphate.
  AKT1/AKT3/AKT2 inhibits BAD.
  BRAF/RAF1/ARAF activates MAP2K1/MAP2K2 by phosphorylation.
  PTEN has lost its interaction with Phosphatidylinositol-3,4,5-trisphosphate.
  MDM2 inhibits TP53/107538830 [TP53].
  TP53/107538830 [TP53] induces expression of CDKN1A.
  CDKN1A inhibits the complex of CDK4/CDK6 + CCND1.
  The complex of CDK4/CDK6 + CCND1 phosphorylates RB1.
  NRAS activates BRAF/RAF1/ARAF and PIK3CB group.
  TP53/107538830 [TP53] has lost its interaction with CDKN1A, GADD45B/GADD45A, BAX, BAK1, DDB2 and POLK.
  E2F1/E2F2/E2F3 dissociates from RB1.

[Genes]
  FGF1 (107531500): fibroblast growth factor 1 isoform X1 [K18496]
  FGF2 (107529795): fibroblast growth factor 2 [K18497]
  FGF9 (107536980): fibroblast growth factor 9 [K04358]
  FGF8 (107542543): fibroblast growth factor 8 [K04358]
  FGF17 (107543550): fibroblast growth factor 17 [K04358]
  FGF18 (107540349): fibroblast growth factor 18 [K04358]
  FGF10 (107526261): fibroblast growth factor 10 [K04358]
  FGF5 (107537102): fibroblast growth factor 5 [K04358]
  FGF6 (107538886): fibroblast growth factor 6 [K04358]
  FGF16 (107532758): fibroblast growth factor 16 [K04358]
  FGF7 (107534875): fibroblast growth factor 7 [K04358]
  FGF22 (107538572): fibroblast growth factor 22 [K04358]
  FGF3 (107542168): fibroblast growth factor 3-like [K04358]
  FGF20 (107534042): fibroblast growth factor 20 [K04358]
  FGF19 (107542172): fibroblast growth factor 19 [K22603]
  FGF21 (107531851): fibroblast growth factor 21 [K22429]
  FGF23 (107538868): fibroblast growth factor 23 [K22428]
  HGF (107527167): hepatocyte growth factor isoform X1 [K05460]
  IGF1 (107545147): insulin-like growth factor I isoform X1 [K05459]
  PDGFA (107543141): platelet-derived growth factor subunit A [K04359]
  PDGFB (107531241): platelet-derived growth factor subunit B [K17386]
  PDGFC (107527538): platelet-derived growth factor C isoform X1 [K05450]
  PDGFD (107532411): platelet-derived growth factor D isoform X1 [K05450]
  EGF (107534373): pro-epidermal growth factor [K04357]
  FGFR1 (107535065): fibroblast growth factor receptor 1 isoform X1 [K04362; EC 2.7.10.1]
  MET (107528536): hepatocyte growth factor receptor [K05099; EC 2.7.10.1]
  IGF1R (107527774): insulin-like growth factor 1 receptor isoform X1 [K05087; EC 2.7.10.1]
  PDGFRA (107532710): platelet-derived growth factor receptor alpha isoform X1 [K04363; EC 2.7.10.1]
  PDGFRB (107535230): platelet-derived growth factor receptor beta isoform X1 [K05089; EC 2.7.10.1]
  EGFR (107525996): epidermal growth factor receptor isoform X1 [K04361; EC 2.7.10.1]
  HRAS (107542351): GTPase HRas isoform X1 [K02833]
  KRAS (107525258): GTPase KRas [K07827]
  NRAS (107545303): GTPase NRas [K07828]
  ARAF (107541381): serine/threonine-protein kinase A-Raf [K08845; EC 2.7.11.1]
  BRAF (107531103): serine/threonine-protein kinase B-raf isoform X1 [K04365; EC 2.7.11.1]
  RAF1 (107534729): RAF proto-oncogene serine/threonine-protein kinase [K04366; EC 2.7.11.1]
  MAP2K1 (107533801): dual specificity mitogen-activated protein kinase kinase 1 [K04368; EC 2.7.12.2]
  MAP2K2 (107525695): dual specificity mitogen-activated protein kinase kinase 2 [K04369; EC 2.7.12.2]
  MAPK3 (107541504): LOW QUALITY PROTEIN: mitogen-activated protein kinase 3 [K04371; EC 2.7.11.24]
  MAPK1 (107530451): mitogen-activated protein kinase 1 [K04371; EC 2.7.11.24]
  CCND1 (107537434): G1/S-specific cyclin-D1 [K04503]
  CDK4 (107546223): cyclin-dependent kinase 4 [K02089; EC 2.7.11.22]
  PIK3CB (107532628): phosphatidylinositol 4,5-bisphosphate 3-kinase catalytic subunit beta isoform isoform X1 [K00922; EC 2.7.1.153]
  PIK3CD (107538463): phosphatidylinositol 4,5-bisphosphate 3-kinase catalytic subunit delta isoform [K00922; EC 2.7.1.153]
  PIK3CA (107541106): phosphatidylinositol 4,5-bisphosphate 3-kinase catalytic subunit alpha isoform [K00922; EC 2.7.1.153]
  PIK3R3 (107526728): phosphatidylinositol 3-kinase regulatory subunit gamma [K02649]
  PIK3R1 (107529317): phosphatidylinositol 3-kinase regulatory subunit alpha isoform X1 [K02649]
  PIK3R2 (107535325): phosphatidylinositol 3-kinase regulatory subunit beta [K02649]
  AKT1 (107542383): RAC-alpha serine/threonine-protein kinase [K04456; EC 2.7.11.1]
  AKT3 (107528331): RAC-gamma serine/threonine-protein kinase isoform X1 [K04456; EC 2.7.11.1]
  AKT2 (107534199): RAC-beta serine/threonine-protein kinase isoform X1 [K04456; EC 2.7.11.1]
  BAD (107539805): bcl2-associated agonist of cell death [K02158]
  PTEN (107543303): phosphatidylinositol 3,4,5-trisphosphate 3-phosphatase and dual-specificity protein phosphatase PTEN isoform X1 [K01110; EC 3.1.3.16, 3.1.3.48, 3.1.3.67]
  MDM2 (107526860): E3 ubiquitin-protein ligase Mdm2 isoform X1 [K06643; EC 2.3.2.27]
  107538830: LOW QUALITY PROTEIN: cellular tumor antigen p53-like [K04451]
  TP53 (107544572): cellular tumor antigen p53 [K04451]
  CDKN1A (107545578): cyclin-dependent kinase inhibitor 1 [K06625]
  CDK6 (107541691): cyclin-dependent kinase 6 [K02091; EC 2.7.11.22]
  RB1 (107531399): retinoblastoma-associated protein isoform X1 [K06618]
  E2F1 (107527747): transcription factor E2F1 [K17454]
  E2F2 (107538329): transcription factor E2F2 [K09389]
  E2F3 (107539632): transcription factor E2F3 isoform X1 [K06620]
  CDH1 (107527895): cadherin-1 [K05689]
  GADD45B (107534560): growth arrest and DNA damage-inducible protein GADD45 beta [K04402]
  GADD45A (107533887): growth arrest and DNA damage-inducible protein GADD45 alpha [K04402]
  BAX (107531901): apoptosis regulator BAX isoform X1 [K02159]
  BAK1 (107541604): bcl-2 homologous antagonist/killer [K14021]
  DDB2 (107530310): DNA damage-binding protein 2 [K10140]
  POLK (107531215): DNA polymerase kappa [K03511; EC 2.7.7.7]
  MITF (107524046): microphthalmia-associated transcription factor [K09455]

[Compounds on the reference map, across all species]
Phosphatidylinositol-3,4,5-trisphosphate

[Related pathways]
  MAPK signaling pathway; Cell cycle; p53 signaling pathway; PI3K-Akt signaling pathway; Adherens junction; Melanogenesis
